Tetrahydrofolate interconversion in Thermasporomyces composti

Class: One-carbon metabolism. Proteins placed by automatic annotation (unreviewed entries).

Member: glycine hydroxymethyltransferase (EC 2.1.2.1). Genes: glyA (DFJ64_3671, A0A3D9VDG6)
  (6R)-5,10-methylene-5,6,7,8-tetrahydrofolate + glycine + H2O = (6S)-5,6,7,8-tetrahydrofolate + L-serine [RHEA:15481]
Member: methylenetetrahydrofolate reductase (NADH) (EC 1.5.1.54); methylenetetrahydrofolate reductase [NAD(P)H] (EC 1.5.1.20). Genes: DFJ64_0196 (A0A3D9V3N6)
  (6S)-5-methyl-5,6,7,8-tetrahydrofolate + NAD(+) = (6R)-5,10-methylene-5,6,7,8-tetrahydrofolate + NADH + H(+) [RHEA:19821]
Member: methylenetetrahydrofolate dehydrogenase (NADP(+)) (EC 1.5.1.5); methenyltetrahydrofolate cyclohydrolase (EC 3.5.4.9). Genes: folD (DFJ64_0539, A0A3D9V0X2)
  (6R)-5,10-methylene-5,6,7,8-tetrahydrofolate + NADP(+) = (6R)-5,10-methenyltetrahydrofolate + NADPH [RHEA:22812]
  (6R)-5,10-methenyltetrahydrofolate + H2O = (6R)-10-formyltetrahydrofolate + H(+) [RHEA:23700]
